Pyridoxal 5'-phosphate salvage in Tinamus guttatus

Class: Cofactor metabolism. Proteins placed by automatic annotation (unreviewed entries).

Sub-pathway: pyridoxal 5'-phosphate from pyridoxal
Step 1 of 1: pyridoxal kinase (EC 2.7.1.35). Genes: N309_13935 (A0A099ZE82)
  pyridoxal + ATP = pyridoxal 5'-phosphate + ADP + H(+) [RHEA:10224]
  pyridoxine + ATP = pyridoxine 5'-phosphate + ADP + H(+) [RHEA:25108]
  pyridoxamine + ATP = pyridoxamine 5'-phosphate + ADP + H(+) [RHEA:25104]
